Organism: Carica papaya
Source: MapMan bin assignment (PLAZA 5.0)

Genes assigned to this bin (2):
- Cpa.g.sc250.13
- Cpa.g.sc9.237

MapMan bin: Protein modification > phosphorylation > atypical protein kinase (RIO)
Identifier: 18.4.21
Parent bin: Protein modification > phosphorylation
